Purine nucleoside salvage in Frisingicoccus caecimuris

Class: Purine metabolism. Proteins placed by automatic annotation (unreviewed entries).

Member: purine-nucleoside phosphorylase (EC 2.4.2.1). Genes: EV212_10664 (A0A4R2L9W0)
  a purine 2'-deoxy-D-ribonucleoside + phosphate = a purine nucleobase + 2-deoxy-alpha-D-ribose 1-phosphate [RHEA:36431]
